Organism: Conyzicola lurida. Proteins placed by automatic annotation (unreviewed entries).

Sub-pathway: XMP from IMP
Step 1 of 1: IMP dehydrogenase (EC 1.1.1.205). Genes: guaB (HD599_000204, A0A841AJJ8)
  IMP + NAD(+) + H2O = XMP + NADH + H(+) [RHEA:11708]

Pathway: XMP biosynthesis via de novo pathway (purine metabolism) in Conyzicola lurida.
